Organism: Linum usitatissimum
Source: PlantRegMap

Targets with a motif in a conserved element (166):
Lus10031351.g Lus10028148.g Lus10036297.g Lus10026059.g Lus10008433.g Lus10026614.g Lus10002880.g Lus10033078.g Lus10004121.g Lus10042006.g Lus10041823.g Lus10004148.g Lus10026538.g Lus10010972.g Lus10020759.g Lus10014789.g Lus10015202.g Lus10000643.g Lus10032608.g Lus10006341.g Lus10017747.g Lus10033962.g Lus10020071.g Lus10032753.g Lus10027808.g
Lus10003203.g Lus10016797.g Lus10019516.g Lus10016769.g Lus10038000.g Lus10022764.g Lus10019321.g Lus10004669.g Lus10010462.g Lus10011758.g Lus10000808.g Lus10022612.g Lus10017286.g Lus10002433.g Lus10032001.g Lus10015622.g Lus10030306.g Lus10034322.g Lus10005390.g Lus10025001.g Lus10000921.g Lus10012594.g Lus10022708.g Lus10039897.g Lus10023941.g
Lus10017307.g Lus10023856.g Lus10029295.g Lus10004337.g Lus10038757.g Lus10014962.g Lus10006295.g Lus10017768.g Lus10000789.g Lus10031466.g Lus10037469.g Lus10003266.g Lus10002263.g Lus10027728.g Lus10041886.g Lus10038758.g Lus10025131.g Lus10043073.g Lus10007613.g Lus10003677.g Lus10041887.g Lus10017175.g Lus10011450.g Lus10007317.g Lus10018678.g
Lus10001120.g Lus10043359.g Lus10036394.g Lus10007975.g Lus10014779.g Lus10009056.g Lus10012436.g Lus10031833.g Lus10030879.g Lus10041228.g Lus10007912.g Lus10037545.g Lus10011653.g Lus10004376.g Lus10026504.g Lus10037999.g Lus10015204.g Lus10002310.g Lus10042850.g Lus10036351.g Lus10011907.g Lus10042297.g Lus10029417.g Lus10036352.g Lus10026448.g
Lus10029416.g Lus10011576.g Lus10011504.g Lus10014384.g Lus10026360.g Lus10039573.g Lus10000973.g Lus10009401.g Lus10015083.g Lus10020510.g Lus10005982.g Lus10023836.g Lus10034908.g Lus10027518.g Lus10037865.g Lus10015529.g Lus10014540.g Lus10016026.g Lus10016705.g Lus10031348.g Lus10005754.g Lus10005315.g Lus10033048.g Lus10026214.g Lus10022091.g
Lus10028434.g Lus10031666.g Lus10002081.g Lus10031571.g Lus10038432.g Lus10028373.g Lus10039755.g Lus10031329.g Lus10016743.g Lus10008150.g Lus10019047.g Lus10024388.g Lus10003920.g Lus10032414.g Lus10018679.g Lus10040989.g Lus10018712.g Lus10007743.g Lus10005847.g Lus10013627.g Lus10015104.g Lus10010384.g Lus10034222.g Lus10039491.g Lus10028217.g
Lus10030230.g Lus10030666.g Lus10036627.g Lus10014474.g Lus10013503.g Lus10000298.g Lus10011309.g Lus10024972.g Lus10038472.g Lus10011546.g Lus10010606.g Lus10030743.g Lus10005721.g Lus10005459.g Lus10005057.g Lus10013825.g

Regulon: Lus10009298.g targets
